C5-Branched dibasic acid metabolism - Microbacterium esteraromaticum
KEGG pathway mest00660
Organism: Microbacterium esteraromaticum (Prokaryotes > Bacteria > Actinomycetota > Microbacterium)
The steps and any description are KEGG's general ones. This genome's genes are matched to them by orthology.
Class: Metabolism > Carbohydrate metabolism

Isoleucine biosynthesis, pyruvate => 2-oxobutanoate (module M00535, partly present):
(1) Pyruvate => (R)-2-Methylmalate. Reaction R07399. No gene is listed for this step.
(2) (R)-2-Methylmalate <=> 2-Methylmaleate. (R)-2-Methylmalate <=> 2-Methylmaleate + H2O (R03896, EC 4.2.1.35). Catalysed by 3-isopropylmalate/(R)-2-methylmalate dehydratase large subunit: leuC (PTQ19_06505); 3-isopropylmalate/(R)-2-methylmalate dehydratase small subunit: leuD (PTQ19_06510).
(3) 2-Methylmaleate <=> D-erythro-3-Methylmalate. 2-Methylmaleate + H2O <=> D-erythro-3-Methylmalate (R03898, EC 4.2.1.35). Catalysed by 3-isopropylmalate/(R)-2-methylmalate dehydratase large subunit: leuC; 3-isopropylmalate/(R)-2-methylmalate dehydratase small subunit: leuD.
(4) D-erythro-3-Methylmalate <=> 2-Oxobutanoate. 2-Oxobutanoate + CO2 + NADH + H+ <=> D-erythro-3-Methylmalate + NAD+ (R00994, EC 1.1.1.85). Catalysed by 3-isopropylmalate dehydrogenase: PTQ19_06360.

Further reactions:
Pyruvate => (S)-2-Acetolactate. (S)-2-Acetolactate + CO2 <=> 2 Pyruvate (R00226, EC 2.2.1.6). Catalysed by acetolactate synthase I/II/III large subunit: PTQ19_06270; acetolactate synthase I/III small subunit: ilvN (PTQ19_06275).
Itaconate <=> Itaconyl-CoA. ATP + Itaconate + CoA <=> ADP + Orthophosphate + Itaconyl-CoA (R02404, EC 6.2.1.5). Catalysed by succinyl-CoA synthetase alpha subunit: sucD (PTQ19_03695); succinyl-CoA synthetase beta subunit: sucC (PTQ19_03690).
